A KEGG organism pathway
Organism: Sardina pilchardus (sardine) (Eukaryotes > Animals > Fishes > other Teleostei)
Projected from a reference pathway through KEGG orthologs, so not all of it need apply to this organism.

Interactions and regulation (reference wiring, genes placed by orthology):
- The complex of wasf1 + abi2b/abi2a + brk1 + nckap1/nckap1l + cyfip2/cyfip1 activates arpc5b group (arpc5b, arpc4, arpc4l, arpc3, arpc1a, arpc1b, actr3b, actr2a, arpc2, 134089532 [ARPC5], 134101155 [ARPC5], zgc:86896, 134061953 [ACTR3], zgc:101810, 134064312 [ACTR2]).
- arpc5b group activates actb2 group (actb2, 134080514 [ACTB_G1], 134080775 [ACTB_G1], 134080865 [ACTB_G1], 134080876 [ACTB_G1]).
- wnt16 group (wnt16, wnt4b, wnt4, wnt1, wnt2bb, wnt2, wnt5b, wnt5a, wnt6b, wnt7ba, wnt7ab, wnt7aa, wnt7bb, wnt10a, wnt10b, wnt11, wnt11f2, wnt9b, wnt9a, 134093105 [WNT2], 134071364 [WNT6]) activates the complex of lrp6/lrp5 + fzd9a group (fzd9a, fzd10, fzd9b, fzd8a, fzd3a, fzd1, fzd4, fzd6, 134067857 [FZD3], 134071151 [FZD1_7]).
- The complex of lrp6/lrp5 + fzd9a group activates dvl2 group (dvl2, dvl1a, dvl1b, 134069206 [DVL], 134099869 [DVL]).
- dvl2 group inhibits the complex of gsk3ba/134071099 [GSK3B] + axin1/134077498 [AXIN1]/134076858 [AXIN2] + apc/apc2.
- cdh4 group (cdh4, cdh5, cdh7a, cdh11, cdh12a, cdh15, cdh16, cdh17, cdh26.1, cdh23, 134073638 [CDH2], 134102603 [CDH2], 134087921 [CDH4], 134066528 [CDH7], 134065858 [CDH12], 134095269 [CDH17], 134066239 [CDH20], 134094282 [CDH1], 134094406 [CDH1], 134095807 [CDH1], 134095808 [CDH1]) dissociates from ctnnd1/ctnnd2a/ctnnd2b and ctnnb1/134072168 [CTNNB1].
- ctnnd1/ctnnd2a/ctnnd2b activates vav2/134065662 [VAV].
- vav2/134065662 [VAV] activates cdc42l group (cdc42l, cdc42, 134072401 [CDC42], 134088048 [CDC42]) and rac1a group (rac1a, rac2, rac3b, rac3a, 134076817 [RAC1]).
- ctnnb1/134072168 [CTNNB1] indirectly activates ctnnb1/134072168 [CTNNB1].
- ctnnb1/134072168 [CTNNB1] dissociates from ctnna2/ctnna1.
- ctnnb1/134072168 [CTNNB1] activates the complex of lef1 group (lef1, tcf7, tcf7l1a, 134061967 [TCF7L2]) + ep300a/ep300b/crebbpa.
- ctnna2/ctnna1 inhibits ikbkb group (ikbkb, ikbkg, 134063768 [IKBKA], 134064202 [IKBKA], 134070103 [IKBKA]).
- ikbkb group activates nfkbiab/nfkbiaa by phosphorylation.
- nfkbiab/nfkbiaa dissociates from the complex of nfkb1 + rela.
- rock1/rock2a/rock2b indirectly activates ikbkb group.
- gsk3ba/134071099 [GSK3B] inhibits ctnnb1/134072168 [CTNNB1] by phosphorylation.
- 134080450 [PCDHGC] inhibits ptk2ba/ptk2bb and ptk2aa/ptk2ab.
- ptk2ba/ptk2bb inhibits rac1a group.
- ptk2ba/ptk2bb inhibits gsk3ba/134071099 [GSK3B] by phosphorylation.
- rac1a group activates wasf1.
- 134080450 [PCDHGC] indirectly activates axin1/134077498 [AXIN1]/134076858 [AXIN2].
- axin1/134077498 [AXIN1]/134076858 [AXIN2] activates the complex of gsk3ba/134071099 [GSK3B] + apc/apc2 + csnk1a1.
- 134080450 [PCDHGC] inhibits ctnnb1/134072168 [CTNNB1].
- ppp1r1b/134077063 [PPP1R1B] inhibits ppp1caa group (ppp1caa, ppp1cc, 134059396 [PPP1C], 134069650 [PPP1C], 134098099 [PPP1C]).
- cdh4 group binds ctnnb1/134072168 [CTNNB1], jupb/134090779 [JUP] and ctnnd1/ctnnd2a/ctnnd2b.
- cdh4 group activates egfra/erbb2/134066455 [EGFR], fgfr1a/fgfr1b, met, flt4/kdr, igf1ra/134068734 [IGF1R] and pdgfra/pdgfrb/134080394 [PDGFRB].
- ctnnd1/ctnnd2a/ctnnd2b activates arhgap35a/134079884 [ARHGAP35].
- jupb/134090779 [JUP] binds ctnna2/ctnna1.
- ctnna2/ctnna1 binds ajuba/wtip/134082450 [AJUBA], actb2 group and fmn1 group (fmn1, afdna, lima1a, tjp1a, tjp1b, vclb, actn1, actn4, 134067559 [FMN1], 134092561 [LIMA1], 134063627 [VCL]).
- ctnna2/ctnna1 activates the complex of wwc1 + nf2b/nf2a.
- ajuba/wtip/134082450 [AJUBA] indirectly activates the complex of tead1b group (tead1b, tead3a, tead1a, 134094405 [TEAD]) + yap1/wwtr1.
- ajuba/wtip/134082450 [AJUBA] inhibits the complex of lats2/lats1 + 134089239 [MOB1].
- The complex of lats2/lats1 + 134089239 [MOB1] inhibits the complex of tead1b group + yap1/wwtr1 by phosphorylation.
- fmn1 group binds actb2 group.
- ctnnb1/134072168 [CTNNB1] binds ctnna2/ctnna1.
- wwc1 activates the complex of lats2/lats1 + 134089239 [MOB1].
- nf2b/nf2a activates the complex of sav1 + stk3/134082662 [STK3].
- The complex of sav1 + stk3/134082662 [STK3] activates lats2/lats1 by phosphorylation.
- pcdh7b group (pcdh7b, pcdh7a, pcdh11, pcdh20l, pcdh20, pcdh1a, 134071515 [PCDHD1], 134095342 [PCDHD1], 134095399 [PCDHD1]) inhibits ppp1caa group and ctnnb1/134072168 [CTNNB1].
- pcdh18a group (pcdh18a, pcdh12, pcdh18b, pcdh19, pcdh17, pcdh8.2, pcdh8.1, pcdh10a, 134069115 [PCDH12_17_18], si:ch73-233f7.1, 134071306 [PCDH12_17_18], 134080800 [PCDH12_17_18]) indirectly activates the complex of gsk3ba/134071099 [GSK3B] + apc/apc2 + csnk1a1.
- pcdh18a group activates taok2b group (taok2b, taok1b, taok3a, taok1a, 134070342 [TAO]).
- pcdh18a group binds cdh11/134073638 [CDH2]/134102603 [CDH2].
- mapk11 group (mapk11, mapk14a, mapk13, zgc:171775, 134092499 [P38], 134094088 [P38]) activates the complex of 134073638 [CDH2]/134102603 [CDH2] + pcdh18a group + taok2b group.
- egfra/erbb2/134066455 [EGFR] indirectly activates rras group (rras, rras2, mrasb, hrasa, kras, nras, 134070813 [MRAS], 134095511 [HRAS], 134062156 [KRAS], zgc:55558).
- rras group activates raf1a/raf1b.
- raf1a/raf1b activates map2k1/map2k2a/134063641 [MAP2K2] by phosphorylation.
- map2k1/map2k2a/134063641 [MAP2K2] activates mapk3/mapk1 by phosphorylation.
- pcdh18a group binds 134073638 [CDH2]/134102603 [CDH2] and the complex of wasf1 + abi2b/abi2a + brk1 + nckap1/nckap1l + cyfip2/cyfip1.
- The complex of wasf1 + abi2b/abi2a + brk1 + nckap1/nckap1l + cyfip2/cyfip1 activates arpc5b group.
- actb2 group indirectly activates 134073638 [CDH2]/134102603 [CDH2] and gabra2a group (gabra2a, gabra6a, gabra3, gabra1, gabra6b, gabra4, gabra5, gabrb1, gabrb2a, gabrb3, gabrd, gabrg1, gabrg2, gabrz, gabrb4, 134071744 [GABRA], 134096159 [GABRA], 134071681 [GABRB], 134079533 [GABRB], 134071210 [GABRG], 134102451 [GABRG]).
- pcdh18a group binds gabra2a group.
- erbin inhibits shoc2.
- shoc2 activates rras group.
- pkp1a/pkp1b inhibits the complex of ywhaz group (ywhaz, ywhabl, ywhaba, ywhaqa, ywhag1, ywhag2, ywhah, 134067163 [YWHAB_Q_Z], 134087074 [YWHAB_Q_Z]) + yap1/wwtr1.
- pkp2 indirectly activates yap1/wwtr1.
- pcdh15b/134064412 [PCDH15] binds cdh23.
- cdh23 binds ush1c/ush1gb/ush1ga.
- ush1c/ush1gb/ush1ga binds myo1d group (myo1d, myo1g, myo1b, myo1ca, myo1eb, myo1hb, myo1f, myo7aa, 134089425 [MYO1], 134099059 [MYO1]).
- cdh23 binds pcdh15b/134064412 [PCDH15].
- pcdh15b/134064412 [PCDH15] binds the complex of lhfpl3 group (lhfpl3, lhfpl5b, lhfpl4b, lhfpl2b, lhfpl5a, lhfpl4a, 134088296 [LHFPL], 134093816 [LHFPL], 134099523 [LHFPL]) + tmie + tmc2a group (tmc2a, tmc6b, 134076048 [TMC], 134095779 [TMC]) + cib2.
- wnt16 group activates the complex of lrp6/lrp5 + fzd9a group.
- The complex of lrp6/lrp5 + fzd9a group indirectly activates ctnnb1/134072168 [CTNNB1].
- ctnnb1/134072168 [CTNNB1] activates the complex of lef1 group + ep300a/ep300b/crebbpa.
- The complex of dsg2.1/134073333 [DSG2] + dsc2l/134073317 [DSC2] binds the complex of pkp3a group (pkp3a, pkp1a, pkp1b, pkp2, 134068657 [PKP3]) + dspa/134102056 [DSP] + jupb/134090779 [JUP].
- The complex of dsg2.1/134073333 [DSG2] + dsc2l/134073317 [DSC2] indirectly activates gja1a/gja1b and scn3b group (scn3b, scn1bb, scn1ba, scn2b, scn4ba, scn5lab, scn12aa, si:ch211-225p5.8, 134079877 [SCN4B]).
- The complex of pkp3a group + dspa/134102056 [DSP] + jupb/134090779 [JUP] binds krt15 group (krt15, krt94, krt98, krt8, desmb, desma, viml, vim, 134077062 [KRT1], 134077065 [KRT1], 134077066 [KRT1], 134077067 [KRT1], 134077068 [KRT1], 134077069 [KRT1], 134077071 [KRT1], 134077072 [KRT1], 134077075 [KRT1], 134082468 [KRT1], 134082469 [KRT1], 134087560 [KRT1], 134091020 [KRT1], 134091062 [KRT1], 134091078 [KRT1], 134092460 [KRT1], si:ch211-243g18.2, 134071498 [KRT2], 134077972 [KRT2], 134087552 [KRT2], 134087553 [KRT2], 134087554 [KRT2], 134087555 [KRT2], 134087556 [KRT2], 134087557 [KRT2], 134087558 [KRT2], 134092060 [KRT2], 134092459 [KRT2], si:dkey-222f2.1, 134066072 [VIM], 134101356 [VIM]).
- jupb/134090779 [JUP] inhibits ctnnb1/134072168 [CTNNB1].
- fat4 binds amotl2a/134097390 [AMOTL], the complex of 134059606 [MPDZ]/si:dkey-92j12.5 + pals1b/134067898 [MPP5] and rerea/rereb.
- celsr3 group (celsr3, celsr2, celsr1b, 134062033 [CELSR1]) binds the complex of celsr3 group + vangl2/vangl1/134098185 [VANGL].
- fat1a group (fat1a, fat2, fat3a, 134069055 [FAT1_3], 134080915 [FAT1_3]) binds rerea/rereb, abi2b group (abi2b, abi2a, nckap1, nckap1l, cyfip2, cyfip1, brk1, wasf1) and enah/vaspa/vaspb.
- vangl2/vangl1/134098185 [VANGL] activates prickle3 group (prickle3, prickle2a, prickle2b, prickle1a, 134061690 [PRICKLE]).
- wnt5b group (wnt5b, wnt5a, wnt11, wnt11f2) activates the complex of celsr3 group + fzd9a group.
- The complex of celsr3 group + fzd9a group activates the complex of dvl2 group + ankrd6a/ankrd6b.
- The complex of dvl2 group + ankrd6a/ankrd6b activates daam1a/daam1b.
- The complex of dvl2 group + ankrd6a/ankrd6b indirectly activates rac1a group.
- rac1a group indirectly activates mapk8a group (mapk8a, mapk8b, mapk9, mapk10, 134068406 [JNK]).

Genes:
- wnt2bb (134087327): wingless-type MMTV integration site family, member 2 [K00182]
- 134093105: wingless-type MMTV integration site family, member 2 [K00182]
- wnt2 (134093890): wingless-type MMTV integration site family, member 2 [K00182]
- wnt4b (134082436): wingless-type MMTV integration site family, member 4 [K00408]
- wnt4 (134093078): wingless-type MMTV integration site family, member 4 [K00408]
- wnt5b (134062515): wingless-type MMTV integration site family, member 5 [K00444]
- wnt5a (134087873): wingless-type MMTV integration site family, member 5 [K00444]
- 134071364: wingless-type MMTV integration site family, member 6 [K00445]
- wnt6b (134078262): wingless-type MMTV integration site family, member 6 [K00445]
- wnt7ba (134061927): wingless-type MMTV integration site family, member 7 [K00572]
- wnt7ab (134087471): wingless-type MMTV integration site family, member 7 [K00572]
- wnt7aa (134091777): wingless-type MMTV integration site family, member 7 [K00572]
- wnt7bb (134094177): wingless-type MMTV integration site family, member 7 [K00572]
- wnt9b (134076155): wingless-type MMTV integration site family, member 9 [K01064]
- wnt9a (134102589): wingless-type MMTV integration site family, member 9 [K01064]
- wnt10a (134078261): wingless-type MMTV integration site family, member 10 [K01357]
- wnt10b (134088186): wingless-type MMTV integration site family, member 10 [K01357]
- wnt11 (134080262): wingless-type MMTV integration site family, member 11 [K01384]
- wnt11f2 (134080428): wingless-type MMTV integration site family, member 11 [K01384]
- wnt16 (134061842): wingless-type MMTV integration site family, member 16 [K01558]
- apc (134070767): (RefSeq) adenomatous polyposis coli protein isoform X1 [K02085]
- apc2 (134102317): (RefSeq) adenomatous polyposis coli protein 2 [K02085]
- 134072168: catenin beta 1 [K02105]
- ctnnb1 (134083324): catenin beta 1 [K02105]
- axin1 (134077396): axin 1 [K02157]
- 134077498: axin 1 [K02157]
- 134067857: frizzled 3 [K02329]
- fzd3a (134097582): frizzled 3 [K02329]
- dvl2 (134060115): segment polarity protein dishevelled [K02353]
- 134069206: segment polarity protein dishevelled [K02353]
- dvl1a (134087093): segment polarity protein dishevelled [K02353]
- dvl1b (134092079): segment polarity protein dishevelled [K02353]
- 134099869: segment polarity protein dishevelled [K02353]
- fzd4 (134099526): (RefSeq) frizzled-4 isoform X1 [K02354]
- fzd8a (134066095): frizzled 5/8 [K02375]
- fzd6 (134083347): frizzled 6 [K02376]
- 134071151: frizzled-7-A-like [K02432]
- fzd1 (134083087): frizzled-1 [K02432]
- nfkb1 (134069362): nuclear factor NF-kappa-B p105 subunit [K02580]
- tcf7 (134079903): transcription factor 7 [K02620]
- hrasa (134094127): GTPase HRas [K02833]
- 134095511: GTPase HRas [K02833]
- fzd9a (134080602): (RefSeq) frizzled-9 [K02842]
- fzd10 (134088637): (RefSeq) frizzled-10 [K02842]
- fzd9b (134099862): (RefSeq) frizzled-9b [K02842]
- lrp6 (134061949): low density lipoprotein receptor-related protein 5/6 [K03068]
- lrp5 (134093613): low density lipoprotein receptor-related protein 5/6 [K03068]
- 134071099: glycogen synthase kinase-3 beta-like [K03083; EC 2.7.11.26]
- gsk3ba (134078691): (RefSeq) glycogen synthase kinase-3 beta isoform X1 [K03083; EC 2.7.11.26]
- wnt1 (134088185): wingless-type MMTV integration site family, member 1 [K03209]
- 134066455: epidermal growth factor receptor-like isoform X1 [K04361; EC 2.7.10.1]
- egfra (134073125): (RefSeq) epidermal growth factor receptor [K04361; EC 2.7.10.1]
- fgfr1a (134088551): (RefSeq) fibroblast growth factor receptor 1-A isoform X1 [K04362; EC 2.7.10.1]
- fgfr1b (134100610): (RefSeq) fibroblast growth factor receptor 1b isoform X1 [K04362; EC 2.7.10.1]
- pdgfra (134102833): (RefSeq) platelet-derived growth factor receptor alpha [K04363; EC 2.7.10.1]
- raf1a (134087479): (RefSeq) raf-1 proto-oncogene, serine/threonine kinase a isoform X1 [K04366; EC 2.7.11.1]
- raf1b (134091992): (RefSeq) RAF proto-oncogene serine/threonine-protein kinase isoform X1 [K04366; EC 2.7.11.1]
- map2k1 (134093645): (RefSeq) dual specificity mitogen-activated protein kinase kinase 1 [K04368; EC 2.7.12.2]
- 134063641: dual specificity mitogen-activated protein kinase kinase 2-like [K04369; EC 2.7.12.2]
- map2k2a (134101865): (RefSeq) dual specificity mitogen-activated protein kinase kinase 2a [K04369; EC 2.7.12.2]
- mapk3 (134070367): (RefSeq) mitogen-activated protein kinase 3 [K04371; EC 2.7.11.24]
- mapk1 (134088672): (RefSeq) mitogen-activated protein kinase 1 [K04371; EC 2.7.11.24]
- 134076858: axin-2-like isoform X1 [K04385]
- rac1a (134070708): Ras-related C3 botulinum toxin substrate 1 [K04392]
- 134076817: Ras-related C3 botulinum toxin substrate 1 [K04392]
- 134072401: cell division control protein 42 [K04393]
- cdc42l (134082437): cell division control protein 42 [K04393]
- 134088048: cell division control protein 42 [K04393]
- cdc42 (134093079): cell division control protein 42 [K04393]
- stk3 (134072577): (RefSeq) serine/threonine-protein kinase 3 [K04412]
- 134082662: serine/threonine-protein kinase 3-like [K04412]
- 134070342: serine/threonine-protein kinase TAO2-like [K04429; EC 2.7.11.1]
- taok2b (134077134): (RefSeq) serine/threonine-protein kinase TAO2 [K04429; EC 2.7.11.1]
- taok1b (134080559): (RefSeq) serine/threonine-protein kinase TAO1 [K04429; EC 2.7.11.1]
- taok3a (134088510): (RefSeq) serine/threonine-protein kinase TAO3 isoform X1 [K04429; EC 2.7.11.1]
- taok1a (134099298): (RefSeq) serine/threonine-protein kinase TAO1 [K04429; EC 2.7.11.1]
- mapk8a (134063932): (RefSeq) mitogen-activated protein kinase 8 [K04440; EC 2.7.11.24]
- 134068406: mitogen-activated protein kinase 9-like isoform X1 [K04440; EC 2.7.11.24]
- mapk8b (134076321): (RefSeq) mitogen-activated protein kinase 8 isoform X1 [K04440; EC 2.7.11.24]
- mapk9 (134080378): (RefSeq) mitogen-activated protein kinase 9 isoform X1 [K04440; EC 2.7.11.24]
- mapk10 (134100872): (RefSeq) mitogen-activated protein kinase 10 isoform X1 [K04440; EC 2.7.11.24]
- mapk11 (134062539): (RefSeq) mitogen-activated protein kinase 11 [K04441; EC 2.7.11.24]
- mapk14a (134087173): (RefSeq) mitogen-activated protein kinase 14A isoform X1 [K04441; EC 2.7.11.24]
- zgc:171775 (134087551): (RefSeq) STKc_p38 domain-containing protein [K04441; EC 2.7.11.24]
- mapk13 (134087742): (RefSeq) mitogen-activated protein kinase 13 [K04441; EC 2.7.11.24]
- 134092499: mitogen-activated protein kinase 14A isoform X1 [K04441; EC 2.7.11.24]
- 134094088: mitogen-activated protein kinase 12-like [K04441; EC 2.7.11.24]
- 134063768: inhibitor of nuclear factor kappa-B kinase subunit alpha-like [K04467; EC 2.7.11.10]
- 134064202: inhibitor of nuclear factor kappa-B kinase subunit alpha-like [K04467; EC 2.7.11.10]
- 134070103: inhibitor of nuclear factor kappa-B kinase subunit alpha-like isoform X1 [K04467; EC 2.7.11.10]
- tcf7l1a (134100835): transcription factor 7-like 1 [K04490]
- 134061967: transcription factor 7-like 2 [K04491]
- lef1 (134075161): lymphoid enhancer-binding factor 1 [K04492]
- ep300a (134069559): E1A/CREB-binding protein [K04498; EC 2.3.1.48]
- ep300b (134076653): E1A/CREB-binding protein [K04498; EC 2.3.1.48]
- crebbpa (134092856): E1A/CREB-binding protein [K04498; EC 2.3.1.48]
- psen1 (134067496): presenilin 1 [K04505; EC 3.4.23.-]
- vangl2 (134060062): vang-like [K04510]
- vangl1 (134078705): vang-like [K04510]
- 134098185: vang-like [K04510]
- 134061690: prickle [K04511]
- prickle3 (134087952): prickle [K04511]
- prickle2a (134088090): prickle [K04511]
- prickle2b (134092799): prickle [K04511]
- prickle1a (134094317): prickle [K04511]
- daam1a (134067065): (RefSeq) disheveled-associated activator of morphogenesis 1 isoform X1 [K04512]
- daam1b (134097924): (RefSeq) disheveled-associated activator of morphogenesis 1b isoform X1 [K04512]
- rock1 (134072972): (RefSeq) rho-associated protein kinase 1 isoform X1 [K04514; EC 2.7.11.39]
- psen2 (134088273): presenilin 2 [K04522; EC 3.4.23.-]
- 134062033: cadherin EGF LAG seven-pass G-type receptor 1 [K04600]
- celsr1b (134094387): cadherin EGF LAG seven-pass G-type receptor 1 [K04600]
- celsr2 (134092545): cadherin EGF LAG seven-pass G-type receptor 2 [K04601]
- celsr3 (134087038): cadherin EGF LAG seven-pass G-type receptor 3 [K04602]
- nfkbiab (134067433): NF-kappa-B inhibitor alpha [K04734]
- nfkbiaa (134098092): NF-kappa-B inhibitor alpha [K04734]
- rela (134059395): transcription factor p65 [K04735]
- scn5lab (134065823): voltage-gated sodium channel type V alpha [K04838]
- scn12aa (134098127): voltage-gated sodium channel type V alpha [K04838]
- scn1bb (134073076): voltage-gated sodium channel type I beta [K04845]
- scn1ba (134082719): voltage-gated sodium channel type I beta [K04845]
- si:ch211-225p5.8 (134082720): voltage-gated sodium channel type I beta [K04845]
- scn2b (134099224): voltage-gated sodium channel type II beta [K04846]
- scn3b (134065962): voltage-gated sodium channel type III beta [K04847]
- 134079877: voltage-gated sodium channel type IV beta [K04848]
- scn4ba (134099075): voltage-gated sodium channel type IV beta [K04848]
- erbb2 (134069595): (RefSeq) receptor tyrosine-protein kinase erbB-2 [K05083; EC 2.7.10.1]
- 134068734: insulin-like growth factor 1 receptor isoform X1 [K05087; EC 2.7.10.1]
- igf1ra (134093870): (RefSeq) insulin-like growth factor 1a receptor [K05087; EC 2.7.10.1]
- 134080394: platelet-derived growth factor receptor beta-like [K05089; EC 2.7.10.1]
- pdgfrb (134095417): (RefSeq) platelet-derived growth factor receptor beta [K05089; EC 2.7.10.1]
- flt4 (134068520): (RefSeq) vascular endothelial growth factor receptor 3 isoform X1 [K05097; EC 2.7.10.1]
- kdr (134102045): (RefSeq) vascular endothelial growth factor receptor 2 isoform X1 [K05098; EC 2.7.10.1]
- met (134093525): (RefSeq) hepatocyte growth factor receptor isoform X1 [K05099; EC 2.7.10.1]
- ryk (134102262): (RefSeq) tyrosine-protein kinase RYK isoform X1 [K05128; EC 2.7.10.1]
- gabra2a (134067442): gamma-aminobutyric acid receptor subunit alpha [K05175]
- gabra6a (134069356): gamma-aminobutyric acid receptor subunit alpha [K05175]
- 134071744: gamma-aminobutyric acid receptor subunit alpha [K05175]
- gabra3 (134072349): gamma-aminobutyric acid receptor subunit alpha [K05175]
- gabra1 (134080294): gamma-aminobutyric acid receptor subunit alpha [K05175]
- gabra6b (134080295): gamma-aminobutyric acid receptor subunit alpha [K05175]
- gabra4 (134095457): gamma-aminobutyric acid receptor subunit alpha [K05175]
- 134096159: gamma-aminobutyric acid receptor subunit alpha [K05175]
- gabra5 (134102450): gamma-aminobutyric acid receptor subunit alpha [K05175]
- gabrb1 (134067555): gamma-aminobutyric acid receptor subunit beta [K05181]
- gabrb2a (134069215): gamma-aminobutyric acid receptor subunit beta [K05181]
- 134071681: gamma-aminobutyric acid receptor subunit beta [K05181]
- 134079533: gamma-aminobutyric acid receptor subunit beta [K05181]
- gabrb3 (134102217): gamma-aminobutyric acid receptor subunit beta [K05181]
- gabrd (134088265): gamma-aminobutyric acid receptor subunit delta [K05184]
- gabrg1 (134067973): gamma-aminobutyric acid receptor subunit gamma [K05186]
- 134071210: gamma-aminobutyric acid receptor subunit gamma [K05186]
- gabrg2 (134079532): gamma-aminobutyric acid receptor subunit gamma [K05186]
- 134102451: gamma-aminobutyric acid receptor subunit gamma [K05186]
- gabrz (134069968): gamma-aminobutyric acid receptor subunit pi [K05189]
- gabrb4 (134072661): gamma-aminobutyric acid receptor subunit theta [K05192]
- rerea (134087836): arginine-glutamic acid dipeptide repeats protein [K05628]
- rereb (134091876): arginine-glutamic acid dipeptide repeats protein [K05628]
- 134094282: B-cadherin-like [K05689]
- 134094406: B-cadherin-like isoform X1 [K05689]
- 134095807: B-cadherin-like [K05689]
- 134095808: B-cadherin-like [K05689]
- ctnnd1 (134066243): catenin (cadherin-associated protein), delta 1 [K05690]
- ctnna2 (134065843): (RefSeq) catenin alpha-2 isoform X1 [K05691]
- ctnna1 (134068411): (RefSeq) catenin alpha-1 [K05691]
- actb2 (134076379): (RefSeq) actin, cytoplasmic 2 [K05692]
- 134080514: actin, cytoplasmic 1 [K05692]
- 134080775: actin, cytoplasmic 1-like [K05692]
- 134080865: actin, cytoplasmic 1-like [K05692]
- 134080876: actin, cytoplasmic 1-like isoform X1 [K05692]
- actn1 (134068173): (RefSeq) alpha-actinin-1 isoform X1 [K05699]
- actn4 (134100143): (RefSeq) alpha-actinin-4 isoform X1 [K05699]
- 134063627: vinculin-like [K05700]
- vclb (134069645): (RefSeq) vinculin b [K05700]
- tjp1a (134068338): (RefSeq) tight junction protein ZO-1 [K05701]
- tjp1b (134094487): (RefSeq) tight junction protein ZO-1 isoform X1 [K05701]
- afdna (134098502): afadin [K05702]
- ptk2aa (134073209): (RefSeq) protein tyrosine kinase 2aa isoform X1 [K05725; EC 2.7.10.2]
- ptk2ab (134083316): (RefSeq) focal adhesion kinase 1 isoform X1 [K05725; EC 2.7.10.2]
- 134065662: guanine nucleotide exchange factor VAV3-like isoform X1 [K05730]
- vav2 (134101234): guanine nucleotide exchange factor VAV2 isoform X1 [K05730]
- 134079884: glucocorticoid receptor DNA-binding factor 1 [K05732]
- arhgap35a (134100178): glucocorticoid receptor DNA-binding factor 1 [K05732]
- enah (134097601): enabled [K05746]
- cyfip2 (134068341): (RefSeq) cytoplasmic FMR1-interacting protein 2 isoform X1 [K05749]
- cyfip1 (134101646): (RefSeq) cytoplasmic FMR1-interacting protein 1 homolog [K05749]
- nckap1 (134078336): NCK-associated protein 1 [K05750]
- nckap1l (134092748): NCK-associated protein 1 [K05750]
- abi2b (134070919): abl interactor 2 [K05751]
- abi2a (134078842): abl interactor 2 [K05751]
- brk1 (134091805): chromosome 3 open reading frame 10 [K05752]
- wasf1 (134097330): (RefSeq) actin-binding protein WASF1 isoform X1 [K05753]
- 134089532: actin-related protein 2/3 complex subunit 5-like protein [K05754]
- 134101155: actin-related protein 2/3 complex subunit 5-like protein [K05754]
- arpc5b (134101987): (RefSeq) actin-related protein 2/3 complex subunit 5b [K05754]
- arpc4 (134091823): (RefSeq) actin-related protein 2/3 complex subunit 4 [K05755]
- arpc4l (134092831): (RefSeq) actin related protein 2/3 complex, subunit 4, like [K05755]
- arpc3 (134100558): (RefSeq) actin-related protein 2/3 complex subunit 3 [K05756]
- arpc1a (134076380): (RefSeq) actin-related protein 2/3 complex subunit 1A [K05757]
- arpc1b (134076381): (RefSeq) actin-related protein 2/3 complex subunit 1B [K05757]
- zgc:86896 (134077240): (RefSeq) actin-related protein 2/3 complex subunit 1A-A [K05757]
- arpc2 (134078104): (RefSeq) actin-related protein 2/3 complex subunit 2 [K05758]
- ptk2ba (134067349): (RefSeq) protein-tyrosine kinase 2-beta isoform X1 [K05871; EC 2.7.10.2]
- ptk2bb (134097552): (RefSeq) protein tyrosine kinase 2 beta, b [K05871; EC 2.7.10.2]
- 134067898: MAGUK p55 subfamily member 5 [K06091]
- pals1b (134097422): MAGUK p55 subfamily member 5 [K06091]
- 134059606: multiple PDZ domain protein [K06095]
- si:dkey-92j12.5 (134099823): multiple PDZ domain protein [K06095]
- 134097390: angiomotin like [K06104]
- amotl2a (134101973): angiomotin like [K06104]
- psenen (134083353): presenilin enhancer 2 [K06170]
- ncstn (134063819): nicastrin [K06171]
- zgc:114200 (134100623): gamma-secretase subunit APH-1 [K06172]
- 134059396: serine/threonine-protein phosphatase PP1-beta catalytic subunit [K06269; EC 3.1.3.16]
- 134069650: serine/threonine-protein phosphatase alpha-2 isoform-like [K06269; EC 3.1.3.16]
- ppp1caa (134076621): (RefSeq) protein phosphatase 1, catalytic subunit, alpha isozyme a [K06269; EC 3.1.3.16]
- 134098099: serine/threonine-protein phosphatase PP1-beta catalytic subunit-like [K06269; EC 3.1.3.16]
- ppp1cc (134101521): (RefSeq) serine/threonine-protein phosphatase PP1-gamma catalytic subunit A [K06269; EC 3.1.3.16]
- vaspa (134080162): (RefSeq) vasodilator stimulated phosphoprotein a [K06274]
- vaspb (134099468): (RefSeq) vasodilator-stimulated phosphoprotein isoform X1 [K06274]
- cdh5 (134095677): (RefSeq) cadherin-5 [K06533]
- 134089239: MOB kinase activator 1A [K06685]
- si:ch1073-396h14.1 (134058315): (RefSeq) disintegrin and metalloproteinase domain-containing protein 10 isoform X1 [K06704; EC 3.4.24.81]
- 134074665: disintegrin and metalloproteinase domain-containing protein 10-like [K06704; EC 3.4.24.81]
- 134094499: disintegrin and metalloproteinase domain-containing protein 10-like [K06704; EC 3.4.24.81]
- 134073638: cadherin-2-like [K06736]
- 134102603: cadherin-2-like [K06736]
- 134087921: cadherin 4, type 1, R-cadherin [K06797]
- cdh4 (134092678): cadherin 4, type 1, R-cadherin [K06797]
- 134066528: cadherin 7, type 2 [K06799]
- cdh7a (134100865): cadherin 7, type 2 [K06799]
- cdh11 (134095880): cadherin 11, type 2, OB-cadherin [K06803]
- 134065858: cadherin 12, type 2, N-cadherin 2 [K06804]
- cdh12a (134099510): cadherin 12, type 2, N-cadherin 2 [K06804]
- 134066239: cadherin 20, type 2 [K06807]
- cdh15 (134095810): cadherin 15, M-cadherin [K06809]
- cdh16 (134095720): cadherin 16, KSP-cadherin [K06810]
- cdh17 (134083197): cadherin 17, LI cadherin [K06811]
- 134095269: cadherin 17, LI cadherin [K06811]
- cdh23 (134063524): cadherin 23 [K06813]
- ikbkb (134089120): (RefSeq) inhibitor of nuclear factor kappa-B kinase subunit beta [K07209; EC 2.7.11.10]
- ikbkg (134087314): (RefSeq) NF-kappa-B essential modulator isoform X1 [K07210]
- gja1a (134067943): gap junction alpha-1 protein [K07372]
- gja1b (134097823): gap junction alpha-1 protein [K07372]
- 134073333: desmoglein 2 [K07597]
- dsg2.1 (134101605): desmoglein 2 [K07597]
- dsc2l (134058314): desmocollin 2 [K07601]
- 134073317: desmocollin 2 [K07601]
- 134077062: keratin, type I cytoskeletal 13-like [K07604]
- 134077065: keratin, type I cytoskeletal 13-like [K07604]
- 134077066: keratin, type I cytoskeletal 13-like isoform X1 [K07604]
- 134077067: keratin, type I cytoskeletal 13-like [K07604]
- 134077068: keratin, type I cytoskeletal 13-like [K07604]
- 134077069: keratin, type I cytoskeletal 13-like [K07604]
- 134077071: keratin, type I cytoskeletal 13-like [K07604]
- 134077072: keratin, type I cytoskeletal 13-like [K07604]
- 134077075: keratin, type I cytoskeletal 13-like isoform X1 [K07604]
- 134082468: keratin, type I cytoskeletal 13-like [K07604]
- 134082469: keratin, type I cytoskeletal 13-like [K07604]
- 134087560: keratin, type I cytoskeletal 18-like [K07604]
- krt15 (134091004): (RefSeq) keratin, type I cytoskeletal 15 [K07604]
- 134091020: keratin, type I cytoskeletal 19-like isoform X1 [K07604]
- krt94 (134091046): (RefSeq) keratin 94 [K07604]
- 134091062: keratin, type I cytoskeletal 19-like [K07604]
- 134091078: keratin, type I cytoskeletal 13-like [K07604]
- krt98 (134091195): (RefSeq) keratin 98 [K07604]
- 134092460: keratin, type I cytoskeletal 18-like [K07604]
- si:ch211-243g18.2 (134100311): (RefSeq) keratin, type I cytoskeletal 18 [K07604]
- 134071498: intermediate filament protein ON3-like isoform X1 [K07605]
- 134077972: keratin, type II cytoskeletal 8-like [K07605]
- 134087552: keratin, type II cytoskeletal cochleal-like [K07605]
- 134087553: intermediate filament protein ON3-like [K07605]
- 134087554: intermediate filament protein ON3-like [K07605]
- 134087555: keratin, type II cytoskeletal cochleal-like [K07605]
- 134087556: keratin, type II cytoskeletal cochleal-like [K07605]
- 134087557: keratin, type II cytoskeletal cochleal-like [K07605]
- 134087558: intermediate filament protein ON3-like [K07605]
- krt8 (134087559): (RefSeq) keratin, type II cytoskeletal 8 [K07605]
- 134092060: keratin, type II cytoskeletal 8-like [K07605]
- 134092459: intermediate filament protein ON3-like [K07605]
- si:dkey-222f2.1 (134092657): (RefSeq) keratin, type II cytoskeletal 8 [K07605]
- viml (134061196): (RefSeq) vimentin like [K07606]
- vim (134065779): (RefSeq) vimentin [K07606]
- 134066072: vimentin-like [K07606]
- 134101356: vimentin-like [K07606]
- desmb (134071057): (RefSeq) desmin b [K07610]
- desma (134078752): (RefSeq) desmin a isoform X1 [K07610]
- 134062156: GTPase KRas [K07827]
- zgc:55558 (134076683): GTPase KRas [K07827]
- kras (134094612): GTPase KRas [K07827]
- nras (134087752): GTPase NRas [K07828]
- rras (134076901): Ras-related protein R-Ras2 [K07830]
- rras2 (134095449): Ras-related protein R-Ras2 [K07830]
- 134070813: Ras-related protein M-Ras [K07831]
- mrasb (134071159): Ras-related protein M-Ras [K07831]
- rac2 (134076594): Ras-related C3 botulinum toxin substrate 2 [K07860]
- rac3b (134070318): Ras-related C3 botulinum toxin substrate 3 [K07861]
- rac3a (134077242): Ras-related C3 botulinum toxin substrate 3 [K07861]
- lats2 (134078502): (RefSeq) serine/threonine-protein kinase LATS2 [K08791; EC 2.7.11.1]
- lats1 (134097366): (RefSeq) serine/threonine-protein kinase LATS1 [K08791; EC 2.7.11.1]
- csnk1a1 (134068453): (RefSeq) casein kinase I isoform X1 [K08957; EC 2.7.11.1]
- tead1b (134068427): transcriptional enhancer factor [K09448]
- tead3a (134088103): transcriptional enhancer factor [K09448]
- tead1a (134093967): transcriptional enhancer factor [K09448]
- 134094405: transcriptional enhancer factor [K09448]
- jupb (134077077): junction plakoglobin [K10056]
- 134090779: junction plakoglobin [K10056]
- myo1d (134070154): (RefSeq) unconventional myosin-Id [K10356]
- myo1g (134072415): (RefSeq) unconventional myosin-Ig [K10356]
- myo1b (134078122): (RefSeq) unconventional myosin-Ib isoform X1 [K10356]
- myo1ca (134079888): (RefSeq) unconventional myosin-Ic isoform X1 [K10356]
- myo1eb (134082540): (RefSeq) myosin IEb [K10356]
- 134089425: unconventional myosin-Ih-like [K10356]
- 134099059: unconventional myosin-Ic-like isoform X1 [K10356]
- myo1hb (134100372): (RefSeq) unconventional myosin-Ih [K10356]
- myo1f (134101784): (RefSeq) unconventional myosin-If [K10356]
- myo7aa (134100062): (RefSeq) myosin VIIAa [K10359]
- 134067559: formin-like [K10367]
- fmn1 (134098376): (RefSeq) formin [K10367]
- dspa (134073723): (RefSeq) desmoplakin-A isoform X1 [K10381]
- 134102056: desmoplakin-A-like isoform X1 [K10381]
- pkp1a (134087812): plakophilin-1 [K10387]
- pkp1b (134091858): (RefSeq) plakophilin-1 [K10387]
- pkp2 (134062050): plakophilin 2 [K12642]
- erbin (134070966): erbb2-interacting protein [K12796]
- 134077063: protein phosphatase 1 regulatory subunit 1B [K15494]
- ppp1r1b (134077429): protein phosphatase 1 regulatory subunit 1B [K15494]
- 134067163: 14-3-3 protein beta/theta/zeta [K16197]
- ywhaz (134072335): 14-3-3 protein beta/theta/zeta [K16197]
- ywhabl (134082880): 14-3-3 protein beta/theta/zeta [K16197]
- 134087074: 14-3-3 protein beta/theta/zeta [K16197]
- ywhaba (134091917): 14-3-3 protein beta/theta/zeta [K16197]
- ywhaqa (134097658): 14-3-3 protein beta/theta/zeta [K16197]
- ywhag1 (134080033): 14-3-3 protein gamma/eta [K16198]
- ywhag2 (134099800): 14-3-3 protein gamma/eta [K16198]
- ywhah (134101015): 14-3-3 protein gamma/eta [K16198]
- 134080450: protocadherin gamma-C5-like isoform X1 [K16497]
- pcdh7b (134059475): protocadherin delta 1 [K16498]
- pcdh7a (134064795): protocadherin delta 1 [K16498]
- pcdh11 (134068461): protocadherin delta 1 [K16498]
- pcdh20l (134068787): protocadherin delta 1 [K16498]
- 134071515: protocadherin delta 1 [K16498]
- pcdh20 (134071551): protocadherin delta 1 [K16498]
- pcdh1a (134080797): protocadherin delta 1 [K16498]
- 134095342: protocadherin delta 1 [K16498]
- 134095399: protocadherin delta 1 [K16498]
- pcdh18a (134065089): protocadherin 12/17/18, delta 2 [K16499]
- pcdh12 (134068933): protocadherin 12/17/18, delta 2 [K16499]
- pcdh18b (134069108): protocadherin 12/17/18, delta 2 [K16499]
- 134069115: protocadherin 12/17/18, delta 2 [K16499]
- pcdh19 (134069181): protocadherin 12/17/18, delta 2 [K16499, K28837]
- si:ch73-233f7.1 (134069191): protocadherin 12/17/18, delta 2 [K16499]
- 134071306: protocadherin 12/17/18, delta 2 [K16499]
- pcdh17 (134071401): protocadherin 12/17/18, delta 2 [K16499]
- pcdh8.2 (134077815): protocadherin 12/17/18, delta 2 [K16499]
- pcdh8.1 (134078043): protocadherin 12/17/18, delta 2 [K16499]
- 134080800: protocadherin 12/17/18, delta 2 [K16499]
- pcdh10a (134101069): protocadherin 12/17/18, delta 2 [K16499]
- 134064412: protocadherin-15 [K16500]
- pcdh15b (134070584): protocadherin-15 [K16500]
- fat1a (134068035): protocadherin Fat 1/3 [K16506]
- fat2 (134068391): protocadherin Fat 1/3 [K16506]
- 134069055: protocadherin Fat 1/3 [K16506]
- 134080915: protocadherin Fat 1/3 [K16506]
- fat3a (134099273): protocadherin Fat 1/3 [K16506]
- fat4 (134068563): protocadherin Fat 4 [K16669]
- ajuba (134059929): (RefSeq) LIM domain-containing protein ajuba [K16682]
- 134082450: Wilms tumor protein 1-interacting protein-like [K16682]
- wtip (134095440): (RefSeq) Wilms tumor protein 1-interacting protein homolog [K16682]
- nf2b (134080721): (RefSeq) NF2, moesin-ezrin-radixin like (MERLIN) tumor suppressor b [K16684]
- nf2a (134088623): (RefSeq) NF2, moesin-ezrin-radixin like (MERLIN) tumor suppressor a isoform X1 [K16684]
- wwc1 (134080703): protein KIBRA [K16685]
- sav1 (134067473): scaffold protein salvador [K16686]
- yap1 (134100010): transcriptional coactivator YAP1 [K16687]
- wwtr1 (134101774): WW domain-containing transcription regulator protein 1 [K16820]
- zgc:101810 (134059411): (RefSeq) actin-related protein 2 [K17260]
- 134064312: actin-related protein 2-B [K17260]
- actr2a (134087133): (RefSeq) actin-related protein 2-A [K17260]
- rock2a (134067050): (RefSeq) rho-associated protein kinase 2 isoform X1 [K17388; EC 2.7.11.39]
- rock2b (134097599): (RefSeq) rho-associated protein kinase 2b isoform X1 [K17388; EC 2.7.11.39]
- 134061953: actin-related protein 3 [K18584]
- actr3b (134065853): (RefSeq) actin-related protein 3B [K18584]
- shoc2 (134094940): leucine-rich repeat protein SHOC2 [K19613]
- ankrd6a (134067095): ankyrin repeat domain-containing protein 6 [K21435]
- ankrd6b (134098234): ankyrin repeat domain-containing protein 6 [K21435]
- ush1c (134094416): harmonin [K21877]
- ush1gb (134070377): Usher syndrome type-1G protein [K21878]
- ush1ga (134076042): Usher syndrome type-1G protein [K21878]
- 134076048: transmembrane channel-like protein 6 [K21988]
- 134095779: transmembrane channel-like protein 3 [K21988]
- tmc2a (134101379): transmembrane channel-like protein 2-A [K21988]
- tmc6b (134102663): transmembrane channel-like protein 6b [K21988]
- cdh26.1 (134087906): cadherin 26 [K22658]
- lima1a (134087602): (RefSeq) LIM domain and actin-binding protein 1a [K23026]
- 134092561: LIM domain and actin-binding protein 1-like isoform X1 [K23026]
- ctnnd2a (134066122): catenin delta-2 [K23491]
- ctnnd2b (134100915): catenin delta-2 [K23491]
- cib2 (134093843): calcium and integrin-binding protein 2 [K23837]
- lhfpl3 (134062402): LHFPL tetraspan subfamily member protein [K23893]
- lhfpl5b (134087175): LHFPL tetraspan subfamily member protein [K23893]
- lhfpl4b (134087699): LHFPL tetraspan subfamily member protein [K23893]
- 134088296: LHFPL tetraspan subfamily member protein [K23893]
- lhfpl2b (134088783): LHFPL tetraspan subfamily member protein [K23893]
- lhfpl5a (134092129): LHFPL tetraspan subfamily member protein [K23893]
- lhfpl4a (134092419): LHFPL tetraspan subfamily member protein [K23893]
- 134093816: LHFPL tetraspan subfamily member protein [K23893]
- 134099523: LHFPL tetraspan subfamily member protein [K23893]
- tmie (134099579): transmembrane inner ear expressed protein [K23907]
- 134068657: plakophilin 3 [K28841]
- pkp3a (134093544): plakophilin 3 [K28841]

The pathway described above: Cadherin signaling - Sardina pilchardus (sardine)
KEGG pathway spil04519
